Organism: Maritalea myrionectae HL2708#5, genome GCF_003433515.1 (Alphaproteobacteria); 4 of 4 orthologous groups of one pathway present.

- ProB, Glutamate 5-kinase (COG0263; EC 2.7.2.11): MXMO3_RS15110 (WP_027833912.1, 379 aa)
  L-glutamate + ATP = L-glutamyl 5-phosphate + ADP
- ProA, Gamma-glutamyl phosphate reductase (COG0014; EC 1.2.1.41): MXMO3_RS15115 (WP_245985759.1, 423 aa)
  L-glutamate 5-semialdehyde + phosphate + NADP(+) = L-glutamyl 5-phosphate + NADPH + H(+)
- ProC, Pyrroline-5-carboxylate reductase (COG0345; EC 1.5.1.2): MXMO3_RS03450 (WP_117394954.1, 262 aa), MXMO3_RS06310 (WP_117395312.1, 273 aa)
  (1) L-proline + NAD(+) = (S)-1-pyrroline-5-carboxylate + NADH + 2 H(+). (2) L-proline + NADP(+) = (S)-1-pyrroline-5-carboxylate + NADPH + 2 H(+)
- OCDMu, Ornithine cyclodeaminase (COG2423; EC 4.3.1.12): MXMO3_RS08065 (WP_117396757.1, 312 aa), MXMO3_RS15320 (WP_117396435.1, 357 aa), MXMO3_RS15780 (WP_117396496.1, 298 aa), MXMO3_RS16700 (WP_117396623.1, 332 aa)
  L-ornithine = L-proline + NH4(+)

Pathway or system: Proline biosynthesis.
